Organism: Lotus japonicus
Source: MapMan bin assignment (MapMan store resource 543)

Genes assigned to this bin (1):
- lotjagi1g1v0486000

MapMan bin: Coenzyme metabolism > FMN/FAD biosynthesis > pyrimidine reductase (PyrR)
Identifier: 7.10.5
Parent bin: Coenzyme metabolism > FMN/FAD biosynthesis
